Tropane, piperidine and pyridine alkaloid biosynthesis in Delftia sp. (strain Cs1-4)
Subsystem of Path2Models BMID000000141343, a genome-scale metabolic model of Delftia sp. (strain Cs1-4). It holds 5 reactions and 16 genes.
The model assigns no subsystems; reactions are grouped by the KEGG pathway of their KEGG reaction, so a group may be only a fragment of its pathway. Arrows are two-way because the pipeline did not curate directions.

1. L-Phenylalanine:2-oxoglutarate aminotransferase, EC 2.6.1.1, 2.6.1.24, 2.6.1.42, 2.6.1.5, 2.6.1.57, 2.6.1.58, 2.6.1.60, 2.6.1.7, 2.6.1.9
   2-oxoglutarate + L-phenylalanine ⇌ keto-phenylpyruvate + L-glutamate  (intracellular)
   Genes: DelCs14_2797 or DelCs14_4516 or DelCs14_0156 or DelCs14_1093 or DelCs14_3954 or DelCs14_0830 or MetaCyc_GH2F_545_MONOMER or MetaCyc_GH2F_955_MONOMER or MetaCyc_GH2F_3990_MONOMER or MetaCyc_GH2F_4283_MONOMER or MetaCyc_GH2F_847_MONOMER or MetaCyc_GH2F_1419_MONOMER or MetaCyc_GH2F_2845_MONOMER or MetaCyc_GH2F_4272_MONOMER or MetaCyc_GH2F_4591_MONOMER

2. L-phenylalanine:pyruvate aminotransferase, EC 2.6.1.58
   pyruvate + L-phenylalanine ⇌ keto-phenylpyruvate + L-alanine zwitterion  (intracellular)
   Genes: DelCs14_0156 or DelCs14_0830 or DelCs14_1093 or DelCs14_2797 or DelCs14_3954 or DelCs14_4516

3. (S)-2-Amino-6-oxohexanoate hydro-lyase (spontaneous), EC 1.4.1.18
   H(+) + H2O + L-1-piperideine-6-carboxylate ⇌ allysine zwitterion  (intracellular)

4. L-Lysine:NAD+ 6-oxidoreductase (deaminating), EC 1.4.1.18
   H2O + L-lysinium(1+) + NAD(+) ⇌ H(+) + NADH(2-) + NH4(+) + allysine zwitterion  (intracellular)

5. L-lysine carboxy-lyase (cadaverine-forming), EC 4.1.1.18
   H(+) + L-lysinium(1+) ⇌ CO(2) + cadaverine  (intracellular)
   Genes: MetaCyc_GH2F_3831_MONOMER

Genes: DelCs14_2797, DelCs14_4516, DelCs14_0156, DelCs14_1093, DelCs14_3954, DelCs14_0830, MetaCyc_GH2F_545_MONOMER, MetaCyc_GH2F_955_MONOMER, MetaCyc_GH2F_3990_MONOMER, MetaCyc_GH2F_4283_MONOMER, MetaCyc_GH2F_847_MONOMER, MetaCyc_GH2F_1419_MONOMER, MetaCyc_GH2F_2845_MONOMER, MetaCyc_GH2F_4272_MONOMER, MetaCyc_GH2F_4591_MONOMER, MetaCyc_GH2F_3831_MONOMER